Organism: Mesobacillus foraminis. Proteins placed by automatic annotation (unreviewed entries).

Sub-pathway: menaquinol from 1,4-dihydroxy-2-naphthoate
Step 1 of 2: 1,4-dihydroxy-2-naphthoate polyprenyltransferase (EC 2.5.1.74). Genes: menA (EV146_10722, A0A4V2RDC6)
  an all-trans-polyprenyl diphosphate + 1,4-dihydroxy-2-naphthoate + H(+) = a 2-demethylmenaquinol + CO2 + diphosphate [RHEA:26478]
Step 2 of 2: demethylmenaquinone methyltransferase (EC 2.1.1.163). Genes: menG (EV146_109198, A0A4V2RD12)
  a 2-demethylmenaquinol + S-adenosyl-L-methionine = a menaquinol + S-adenosyl-L-homocysteine + H(+) [RHEA:42640]

Not placed at a step:
Member: o-succinylbenzoate synthase (EC 4.2.1.113). Genes: menC (EV146_10728, A0A4R2BC67), menC (EV146_10265, A0A4R2BM36)
  (1R,6R)-6-hydroxy-2-succinyl-cyclohexa-2,4-diene-1-carboxylate = 2-succinylbenzoate + H2O [RHEA:10196]
Member: o-succinylbenzoate--CoA ligase (EC 6.2.1.26). Genes: menE (EV146_10727, A0A4R2BD38)
  2-succinylbenzoate + ATP + CoA = 2-succinylbenzoyl-CoA + AMP + diphosphate [RHEA:17009]
Member: isochorismate synthase (EC 5.4.4.2). Genes: menF (EV146_10723, A0A4R2BBN1)
  chorismate = isochorismate [RHEA:18985]
Member: 2-succinyl-5-enolpyruvyl-6-hydroxy-3-cyclohexene-1-carboxylic-acid synthase (EC 2.2.1.9). Genes: menD (EV146_10724, A0A4R2BDL1)
  isochorismate + 2-oxoglutarate + H(+) = 5-enolpyruvoyl-6-hydroxy-2-succinyl-cyclohex-3-ene-1-carboxylate + CO2 [RHEA:25593]
Member: 2-succinyl-6-hydroxy-2,4-cyclohexadiene-1-carboxylate synthase (EC 4.2.99.20). Genes: menH (EV146_10725, A0A4R2BCV8)
  5-enolpyruvoyl-6-hydroxy-2-succinyl-cyclohex-3-ene-1-carboxylate = (1R,6R)-6-hydroxy-2-succinyl-cyclohexa-2,4-diene-1-carboxylate + pyruvate [RHEA:25597]
Member: 1,4-dihydroxy-2-naphthoyl-CoA synthase (EC 4.1.3.36). Genes: menB (EV146_10726, A0A4R2BEP3)
  2-succinylbenzoyl-CoA + H(+) = 1,4-dihydroxy-2-naphthoyl-CoA + H2O [RHEA:26562]

Pathway: menaquinone biosynthesis (quinol/quinone metabolism) in Mesobacillus foraminis.
